Pathway: Proteasome - Methanothrix soehngenii
KEGG pathway mcj03050
Organism: Methanothrix soehngenii (Prokaryotes > Archaea > Methanobacteriota > Methanothrix)
The steps and any description are KEGG's general ones. This genome's genes are matched to them by orthology.
Class: Genetic Information Processing > Folding, sorting and degradation

Genes:
panB (MCON_0155): proteasome-activating nucleotidase [K03420]
panA (MCON_0587): Proteasome-activating nucleotidase [K03420]
psmB (MCON_2856): proteasome subunit beta [K03433; EC 3.4.25.1]
